Glutathione metabolism - Streptomyces antimycoticus
KEGG pathway sant00480
Organism: Streptomyces antimycoticus (Prokaryotes > Bacteria > Actinomycetota > Streptomyces)
Projected from a reference pathway through KEGG orthologs, so not all of it need apply to this organism.
Class: Metabolism > Metabolism of other amino acids

Glutathione biosynthesis, glutamate => glutathione (module M00118, complete in this genome):
1) L-Glutamate => gamma-L-Glutamyl-L-cysteine. ATP + L-Glutamate + L-Cysteine <=> ADP + Orthophosphate + gamma-L-Glutamyl-L-cysteine (R00894, EC 6.3.2.2). Catalysed by glutamate---cysteine ligase: egtA (QR300_04030).
2) gamma-L-Glutamyl-L-cysteine => Glutathione. ATP + gamma-L-Glutamyl-L-cysteine + Glycine <=> ADP + Orthophosphate + Glutathione (R00497, EC 6.3.2.3). Catalysed by glutathione synthase: gshB (QR300_35180).

Further reactions:
5-Oxoproline => L-Glutamate. ATP + 5-Oxoproline + 2 H2O <=> ADP + Orthophosphate + L-Glutamate (R00251, EC 3.5.2.9). Catalysed by 5-oxoprolinase (ATP-hydrolysing): QR300_37090; 5-oxoprolinase (ATP-hydrolysing) subunit A: QR300_37110.
Glutathione => Glutathione disulfide. Hydrogen peroxide + 2 Glutathione <=> Glutathione disulfide + 2 H2O (R00274, EC 1.11.1.9). Catalysed by glutathione peroxidase: QR300_05880.
Glutathione => Cys-Gly + L-Glutamate. Glutathione + H2O <=> Cys-Gly + L-Glutamate (R00494, EC 3.4.19.13). Catalysed by gamma-glutamyltranspeptidase / glutathione hydrolase: ggt (QR300_11220), QR300_17255.
Cys-Gly => Glycine + L-Cysteine. Cys-Gly + H2O <=> L-Cysteine + Glycine (R00899, EC 3.4.11.1, 3.4.11.2). Catalysed by leucyl aminopeptidase: QR300_31055; aminopeptidase N: pepN (QR300_28175), pepN (QR300_28195), pepN (QR300_31865).
Glutathione + L-Amino acid => (5-L-Glutamyl)-L-amino acid + Cys-Gly. Glutathione + L-Amino acid <=> Cys-Gly + (5-L-Glutamyl)-L-amino acid (R01262, EC 2.3.2.2). Catalysed by gamma-glutamyltranspeptidase / glutathione hydrolase: ggt, QR300_17255.
R-S-Glutathione => R-S-Cysteinylglycine + L-Glutamate. R-S-Glutathione + H2O <=> R-S-Cysteinylglycine + L-Glutamate (R03916, EC 2.3.2.2). Catalysed by gamma-glutamyltranspeptidase / glutathione hydrolase: ggt, QR300_17255.
R-S-Cysteinylglycine => S-Substituted L-cysteine + Glycine. R-S-Cysteinylglycine + H2O <=> S-Substituted L-cysteine + Glycine (R04951, EC 3.4.11.1, 3.4.11.2). Catalysed by leucyl aminopeptidase: QR300_31055; aminopeptidase N: pepN.
NADP+ => NADPH. Isocitrate + NADP+ <=> 2-Oxoglutarate + CO2 + NADPH + H+ (R00267, EC 1.1.1.42). Catalysed by isocitrate dehydrogenase: QR300_09175.
NADP+ => NADPH. 6-Phospho-D-gluconate + NADP+ <=> D-Ribulose 5-phosphate + CO2 + NADPH + H+ (R01528, EC 1.1.1.44). Catalysed by 6-phosphogluconate dehydrogenase: gndA (QR300_04520), gnd (QR300_09840), gnd (QR300_21905).
NADP+ => NADPH. beta-D-Glucose 6-phosphate + NADP+ <=> D-Glucono-1,5-lactone 6-phosphate + NADPH + H+ (R02736, EC 1.1.1.363, 1.1.1.49). Catalysed by glucose-6-phosphate 1-dehydrogenase: zwf (QR300_09835), zwf (QR300_32240).
Putrescine => Spermidine. S-Adenosylmethioninamine + Putrescine <=> 5'-Methylthioadenosine + Spermidine (R01920, EC 2.5.1.16). Catalysed by spermidine synthase: QR300_20815.
Cadaverine => Aminopropylcadaverine. S-Adenosylmethioninamine + Cadaverine <=> 5'-Methylthioadenosine + Aminopropylcadaverine (R08359, EC 2.5.1.16). Catalysed by spermidine synthase: QR300_20815.

Compounds on the reference map, across all species:
NADPH; NADP+; Acetyl-CoA; L-Glutamate; Glycine; Glutathione; Ascorbate; L-Ornithine; L-Cysteine; Glutathione disulfide; Putrescine; L-Amino acid; Spermidine; gamma-L-Glutamyl-L-cysteine; Spermine; RX; Cys-Gly; Cadaverine; 5-Oxoproline; Trypanothione; R-S-Glutathione; Trypanothione disulfide; Bis-gamma-glutamylcystine; (5-L-Glutamyl)-L-amino acid; Dehydroascorbate; S-Substituted L-cysteine; S-Substituted N-acetyl-L-cysteine; R-S-Cysteinylglycine; Glutathionylspermidine; Glutathionylspermine; Bis(glutathionyl)spermine; Bis(glutathionyl)spermine disulfide; Aminopropylcadaverine; Glutathionylaminopropylcadaverine; Homotrypanothione; Homotrypanothione disulfide; Tryparedoxin; Tryparedoxin disulfide

Modules complete in this genome:
Glutathione biosynthesis, glutamate => glutathione (M00118)

Related pathways:
Arginine biosynthesis; Alanine, aspartate and glutamate metabolism; Cysteine and methionine metabolism; Taurine and hypotaurine metabolism; Cyanoamino acid metabolism
